Lipoprotein biosynthesis (N-acyl transfer) in Xenorhabdus japonica

Class: Protein modification. Proteins placed by automatic annotation (unreviewed entries).

Member: apolipoprotein N-acyltransferase (EC 2.3.1.269). Genes: lnt (SAMN05421579_10685, A0A1I4ZIX0)
  N-terminal S-1,2-diacyl-sn-glyceryl-L-cysteinyl-[lipoprotein] + a glycerophospholipid = N-acyl-S-1,2-diacyl-sn-glyceryl-L-cysteinyl-[lipoprotein] + a 2-acyl-sn-glycero-3-phospholipid + H(+) [RHEA:48228]
